Gut microbiome atlas model msp_0861: Tryptophan metabolism
Organism: unclassified Oscillibacter (metagenomic species pangenome msp_0861)
3 reactions.
The model file names no subsystems; reactions are grouped by the subsystem or pathway that their identifiers have in BiGG, VMH, KEGG or MetaCyc, so a group may be only a fragment of its pathway.

- H2O + NAD + Indoleacetaldehyde => NADH + 2 H+ + Indoleacetate in the cytosol. Indole-3-acetaldehyde:NAD+ oxidoreductase (EC 1.2.1.3), no gene assigned.
- H2O + Indole-3-acetamide => NH3 + Indoleacetate in the cytosol. Indole-3-acetamide amidohydrolase (EC 3.5.1.4), no gene assigned.
- H2O + NAD + 5-Hydroxyindoleacetaldehyde => NADH + 2 H+ + 5-Hydroxyindoleacetate in the cytosol. 5-Hydroxyindoleacetaldehyde:NAD+ oxidoreductase (EC 1.2.1.3), no gene assigned.